Organism: Neobacillus bataviensis LMG 21833. Proteins placed by automatic annotation (unreviewed entries).

Sub-pathway: S-adenosylmethioninamine from S-adenosyl-L-methionine
Step 1 of 1: adenosylmethionine decarboxylase (EC 4.1.1.50). Genes: speD (BABA_17742, K6C4H8), speH (BABA_21906, K6CXW6)
  S-adenosyl-L-methionine + H(+) = S-adenosyl 3-(methylsulfanyl)propylamine + CO2 [RHEA:15981]

Pathway: S-adenosylmethioninamine biosynthesis (amine and polyamine biosynthesis) in Neobacillus bataviensis LMG 21833.
